Organism: Pisum sativum
Source: MapMan bin assignment (PLAZA 5.0)

Genes assigned to this bin (1):
- Psat3g055720

MapMan bin: Lipid metabolism > phytosterol biosynthesis > phytosterol esterification > phospholipid:sterol acyltransferase
Identifier: 5.5.4.1
Parent bin: Lipid metabolism > phytosterol biosynthesis > phytosterol esterification
